Subunit: FBXO15
Organism: Homo sapiens

Predicted complexes listed under this subunit:
CPA6, FBXO15 [hu.MAP3]
FBXO15, HINT3 [hu.MAP2, hu.MAP3]
CPA6, FBXO15, HINT3 [hu.MAP, hu.MAP3]